# Phenylalanine, tyrosine and tryptophan biosynthesis - Candidatus Riesia sp. GBBU
KEGG pathway rig00400
Organism: Candidatus Riesia sp. GBBU (Prokaryotes > Bacteria > Enterobacteria > Riesia)
The steps and any description are KEGG's general ones. This genome's genes are matched to them by orthology.
Only part of this genome's gene assignments is listed here.
Class: Metabolism > Amino acid metabolism

## Reactions
- Shikimate => Shikimate 3-phosphate. ATP + Shikimate <=> ADP + Shikimate 3-phosphate (R02412, EC 2.7.1.71). Catalysed by shikimate kinase: aroK (AOQ88_02000), aroK (AOQ88_02450).
- Phenylpyruvate <=> L-Phenylalanine. L-Phenylalanine + 2-Oxoglutarate <=> Phenylpyruvate + L-Glutamate (R00694, EC 2.6.1.1). Catalysed by aspartate aminotransferase: AOQ88_00635.
- 3-(4-Hydroxyphenyl)pyruvate <=> L-Tyrosine. L-Tyrosine + 2-Oxoglutarate <=> 3-(4-Hydroxyphenyl)pyruvate + L-Glutamate (R00734, EC 2.6.1.1). Catalysed by aspartate aminotransferase: AOQ88_00635.
